Organism: Oceanithermus profundus DSM 14977. Proteins placed by automatic annotation (unreviewed entries).

Sub-pathway: 2-oxobutanoate from pyruvate
Step 1 of 3: (R)-citramalate synthase (EC 2.3.3.21). Genes: Ocepr_0867 (E4U4C1), Ocepr_0806 (E4U848)
  pyruvate + acetyl-CoA + H2O = (3R)-citramalate + CoA + H(+) [RHEA:19045]

Sub-pathway: L-isoleucine from 2-oxobutanoate
Step 1 of 4: acetolactate synthase (EC 2.2.1.6). Genes: Ocepr_0801 (E4U7C9), Ocepr_0802 (E4U7D0)
  2 pyruvate + H(+) = (2S)-2-acetolactate + CO2 [RHEA:25249]
Step 2 of 4: ketol-acid reductoisomerase (NADP(+)) (EC 1.1.1.86); ketol-acid reductoisomerase [NAD(P)(+)] (EC 1.1.1.383). Genes: ilvC (Ocepr_0803, E4U7D1)
  (2R)-2,3-dihydroxy-3-methylbutanoate + NADP(+) = (2S)-2-acetolactate + NADPH + H(+) [RHEA:22068]
  (2R,3R)-2,3-dihydroxy-3-methylpentanoate + NADP(+) = (S)-2-ethyl-2-hydroxy-3-oxobutanoate + NADPH + H(+) [RHEA:13493]
Step 3 of 4: dihydroxy-acid dehydratase (EC 4.2.1.9). Genes: ilvD (Ocepr_0795, E4U7C3)
  (2R,3R)-2,3-dihydroxy-3-methylpentanoate = (S)-3-methyl-2-oxopentanoate + H2O [RHEA:27694]
  (2R)-2,3-dihydroxy-3-methylbutanoate = 3-methyl-2-oxobutanoate + H2O [RHEA:24809]
Step 4 of 4: branched-chain-amino-acid transaminase (EC 2.6.1.42). Genes: ilvE (Ocepr_1966, E4UA41)
  L-valine + 2-oxoglutarate = 3-methyl-2-oxobutanoate + L-glutamate [RHEA:24813]
  L-isoleucine + 2-oxoglutarate = (S)-3-methyl-2-oxopentanoate + L-glutamate [RHEA:24801]
  L-leucine + 2-oxoglutarate = 4-methyl-2-oxopentanoate + L-glutamate [RHEA:18321]

Pathway: L-isoleucine biosynthesis (amino-acid biosynthesis) in Oceanithermus profundus DSM 14977.
